arginine biosynthesis I

Organism: Populus trichocarpa
Source: PoplarCyc Gramene table (computationally predicted pathway/genome database)

Steps:
1. 2 ATP + L-glutamine + hydrogen carbonate + H2O => L-glutamate + carbamoyl phosphate + 2 ADP + phosphate + 2 H+ (EC 6.3.5.5; CARBPSYN-RXN)
   enzyme: carbamoyl-phosphate synthase (glutamine-hydrolysing), encoded by GDPS-45709, GDPS-50942, GDPS-53197, GDPS-45715, GDPS-50308, GDPS-50943, GDPS-45707
[ornithine biosynthesis]
2. acetyl-CoA + L-glutamate => N-acetyl-L-glutamate + coenzyme A + H+ (EC 2.3.1.1; N-ACETYLTRANSFER-RXN)
   enzyme: amino-acid N-acetyltransferase, encoded by GDPS-49376, GDPS-49705, GDPS-45438, GDPS-50461
3. N-acetyl-L-glutamate + ATP => N-acetylglutamyl-phosphate + ADP (EC 2.7.2.8; ACETYLGLUTKIN-RXN)
   enzyme: acetylglutamate kinase, encoded by GDPS-52288, GDPS-52087
4. H+ + N-acetylglutamyl-phosphate + NADPH => N-acetyl-L-glutamate 5-semialdehyde + NADP+ + phosphate (EC 1.2.1.38; N-ACETYLGLUTPREDUCT-RXN)
   enzyme: N-acetyl-γ-glutamyl-phosphate reductase, encoded by GDPS-46623
5. L-glutamate + N-acetyl-L-glutamate 5-semialdehyde <=> N-acetyl-L-ornithine + 2-oxoglutarate (EC 2.6.1.11; ACETYLORNTRANSAM-RXN)
   enzyme: acetylornithine transaminase, encoded by GDPS-49841, GDPS-49876
6. N-acetyl-L-ornithine + H2O => L-ornithine + acetate (EC 3.5.1.16; ACETYLORNDEACET-RXN)
   enzyme: acetylornithine deacetylase, encoded by GDPS-49063, GDPS-51558
7. L-ornithine + carbamoyl phosphate <=> H+ + L-citrulline + phosphate (EC 2.1.3.3; ORNCARBAMTRANSFER-RXN)
   enzyme: ornithine carbamoyltransferase, encoded by GDPS-53970
   follows step 1
8. L-aspartate + L-citrulline + ATP => H+ + L-arginino-succinate + diphosphate + AMP (EC 6.3.4.5; ARGSUCCINSYN-RXN)
   enzyme: argininosuccinate synthase, encoded by GDPS-48500, GDPS-52279
9. L-arginino-succinate => L-arginine + fumarate (EC 4.3.2.1; ARGSUCCINLYA-RXN)
   enzyme: argininosuccinate lyase, encoded by GDPS-52254, GDPS-52252

Genes (23): GDPS-45709, GDPS-50942, GDPS-53197, GDPS-45715, GDPS-50308, GDPS-50943, GDPS-45707, GDPS-49376, GDPS-49705, GDPS-45438, GDPS-50461, GDPS-52288, GDPS-52087, GDPS-46623, GDPS-49841, GDPS-49876, GDPS-49063, GDPS-51558, GDPS-53970, GDPS-48500, GDPS-52279, GDPS-52254, GDPS-52252

Identifier: ARGSYN-PWY
Pathway class: L-arginine Biosynthesis
Sub-pathways: ornithine biosynthesis
Linked pathways: L-glutamate -> L-glutamate Biosynthesis; L-aspartate -> aspartate biosynthesis
Evidence in the reference record: computational

Summary (from the reference record of this pathway):
In bacteria, fungi and plants, arginine is synthesized from ornithine. Ornithine can be formed either from the liner pathway (depicted here), or from the cyclic pathway (arginine biosynthesis II (acetyl cycle)). In the linear pathway, acetylornithine deacetylase (NAOD) is required for releasing ornithine from acetylornithine. NAOD activity has not been reported in plants. In the cyclic pathway, acetylornithine:N-acetylglutamate actyltransferase is required for releasing ornithine from acetylornithine. Arabidopsis homologs have been identified for catalyzing each of the steps in arginine biosynthesis. Yet, none has been demonstrated with enzyme activity experimentally.
